Organism: Lolium perenne
Source: MapMan bin assignment (PLAZA 5.0)

Genes assigned to this bin (1):
- V3.Lp_chr3_0G14874

MapMan bin: Photosynthesis > photorespiration > glycerate kinase
Identifier: 1.3.7
Parent bin: Photosynthesis > photorespiration
